# AMPK signaling pathway - Sorex fumeus (smoky shrew)
KEGG pathway sfum04152
Organism: Sorex fumeus (smoky shrew) (Eukaryotes > Animals > Mammals > Eulipotyphla)
The steps and any description are KEGG's general ones. This genome's genes are matched to them by orthology.
Class: Environmental Information Processing > Signal transduction

Interactions and regulation (reference wiring, genes placed by orthology):
* beta-D-Fructose 2,6-bisphosphate activates PFKP/PFKL/130027166 [pfkA].
* beta-D-Fructose 2,6-bisphosphate inhibits FBP1.
* HNF4A induces expression of G6PC2/G6PC3/G6PC1 and PCK1/PCK2.
* LEP activates LEPR.
* MAP3K7 activates PRKAA1 group (PRKAA1, PRKAA2, PRKAB2, PRKAB1, PRKAG3, PRKAG1, PRKAG2) by phosphorylation.
* PRKAA1 group inhibits ELAVL1.
* PRKAA1 group activates PFKFB2/PFKFB3/PFKFB4, EEF2K, PPARGC1A, MLYCD and the complex of TSC1 + TSC2 by phosphorylation.
* PRKAA1 group inhibits CRTC2, GYS2/GYS1, LIPE, HMGCR, ACACB, ACACA, MTOR/RPTOR/AKT1S1, TBC1D1 and CFTR by phosphorylation.
* PRKAA1 group indirectly activates 130027372 [CD36]/130027373 [CD36].
* PRKAA1 group indirectly inhibits SREBF1.
* CRTC2 induces expression of PCK1/PCK2 and PPARGC1A.
* EEF2K inhibits EEF2.
* ELAVL1 activates CCND1 and CCNA1/CCNA2.
* PPARGC1A changes state to PPARGC1A.
* PPARGC1A induces expression of SLC2A4.
* TBC1D1 inhibits RAB2A group (RAB2A, RAB8A, RAB10, RAB11B, RAB14).
* RAB2A group activates SLC2A4.
* SREBF1 induces expression of FASN, ACACA and SCD5/SCD.
* The complex of TSC1 + TSC2 inhibits RHEB.
* RHEB activates MTOR/RPTOR/AKT1S1.
* MTOR/RPTOR/AKT1S1 activates RPS6KB1/RPS6KB2 and PPARG.
* MTOR/RPTOR/AKT1S1 inhibits EIF4EBP1 and ULK1.
* CREB1 group (CREB1, CREB3, CREB3L3, CREB3L4, CREB3L2, CREB3L1, CREB5) binds CRTC2.
* ADIPOQ activates ADIPOR1/ADIPOR2/130025995 [ADIPOR].
* ADIPOR1/ADIPOR2/130025995 [ADIPOR] indirectly activates Calcium cation.
* Calcium cation activates CAMKK2.
* CAMKK2 activates PRKAA1 group by phosphorylation.
* ADRA1A indirectly activates PRKAA1 group.
* The complex of STRADA/STRADB + CAB39/CAB39L + STK11 activates PRKAA1 group by phosphorylation.
* NAD+ activates SIRT1.
* FOXO1/FOXO3 changes state to FOXO1/FOXO3.
* CIDEA inhibits PRKAA1 group.
* Malonyl-CoA inhibits CPT1A/CPT1B/CPT1C.
* IGF1 activates IGF1R.
* IGF1R activates IRS1 group (IRS1, IRS2, IRS4, 130036538 [IRS3]).
* IRS1 group activates PIK3CA group (PIK3CA, PIK3CD, PIK3CB, PIK3R1, PIK3R2, PIK3R3).
* PIK3CA group activates Phosphatidylinositol-3,4,5-trisphosphate.
* Phosphatidylinositol-3,4,5-trisphosphate activates PDPK1.
* PDPK1 activates AKT3/AKT1/AKT2 by phosphorylation.
* AKT3/AKT1/AKT2 inhibits the complex of TSC1 + TSC2.
* INS activates INSR.
* INSR activates IRS1 group.

Genes:
* HMGCR (130021828): (RefSeq) 3-hydroxy-3-methylglutaryl-Coenzyme A reductase [K00021; EC 1.1.1.34]
* SCD5 (130020715): (RefSeq) LOW QUALITY PROTEIN: stearoyl-CoA desaturase 5 [K00507; EC 1.14.19.1]
* SCD (130029502): (RefSeq) stearoyl-CoA desaturase [K00507; EC 1.14.19.1]
* FASN (130024902): (RefSeq) fatty acid synthase [K00665; EC 2.3.1.85]
* GYS2 (130042461): (RefSeq) glycogen [starch] synthase, liver isoform X1 [K00693; EC 2.4.1.11]
* GYS1 (130043572): (RefSeq) glycogen [starch] synthase, muscle isoform X1 [K00693; EC 2.4.1.11]
* PFKP (130023945): (RefSeq) ATP-dependent 6-phosphofructokinase, platelet type [K00850; EC 2.7.1.11]
* 130027166: ATP-dependent 6-phosphofructokinase, muscle type [K00850; EC 2.7.1.11]
* PFKL (130028527): (RefSeq) ATP-dependent 6-phosphofructokinase, liver type [K00850; EC 2.7.1.11]
* PIK3CA (130020125): (RefSeq) phosphatidylinositol 4,5-bisphosphate 3-kinase catalytic subunit alpha isoform [K00922; EC 2.7.1.153]
* PIK3CD (130020360): (RefSeq) phosphatidylinositol 4,5-bisphosphate 3-kinase catalytic subunit delta isoform isoform X1 [K00922; EC 2.7.1.153]
* PIK3CB (130030750): (RefSeq) phosphatidylinositol 4,5-bisphosphate 3-kinase catalytic subunit beta isoform [K00922; EC 2.7.1.153]
* G6PC2 (130019657): (RefSeq) glucose-6-phosphatase 2 isoform X1 [K01084; EC 3.1.3.9]
* G6PC3 (130035126): (RefSeq) glucose-6-phosphatase 3 [K01084; EC 3.1.3.9]
* G6PC1 (130035894): (RefSeq) glucose-6-phosphatase catalytic subunit 1 [K01084; EC 3.1.3.9]
* PFKFB3 (130023958): (RefSeq) 6-phosphofructo-2-kinase\/fructose-2, 6-bisphosphatase 3 isoform X1 [K01103; EC 2.7.1.105, 3.1.3.46]
* MLYCD (130043380): (RefSeq) LOW QUALITY PROTEIN: malonyl-CoA decarboxylase, mitochondrial [K01578; EC 4.1.1.9]
* PCK1 (130016747): (RefSeq) phosphoenolpyruvate carboxykinase, cytosolic [GTP] [K01596; EC 4.1.1.32]
* PCK2 (130041373): (RefSeq) phosphoenolpyruvate carboxykinase [GTP], mitochondrial [K01596; EC 4.1.1.32]
* ACACB (130023924): (RefSeq) acetyl-CoA carboxylase 2 [K01946; EC 6.4.1.2, 6.3.4.14, 2.1.3.15]
* PIK3R1 (130021713): (RefSeq) phosphatidylinositol 3-kinase regulatory subunit alpha isoform X1 [K02649]
* PIK3R2 (130028969): (RefSeq) phosphatidylinositol 3-kinase regulatory subunit beta [K02649]
* PIK3R3 (130039072): (RefSeq) phosphatidylinositol 3-kinase regulatory subunit gamma [K02649]
* EEF2 (130028909): elongation factor 2 [K03234]
* PPP2R1B (130016878): serine/threonine-protein phosphatase 2A regulatory subunit A [K03456]
* PPP2R1A (130043588): serine/threonine-protein phosphatase 2A regulatory subunit A [K03456]
* FBP1 (130035580): (RefSeq) fructose-1,6-bisphosphatase 1 [K03841; EC 3.1.3.11]
* ADRA1A (130028256): adrenergic receptor alpha-1A [K04135]
* PPP2R2D (130015984): serine/threonine-protein phosphatase 2A regulatory subunit B [K04354]
* PPP2R2A (130028260): serine/threonine-protein phosphatase 2A regulatory subunit B [K04354]
* PPP2R2B (130032862): serine/threonine-protein phosphatase 2A regulatory subunit B [K04354]
* PPP2R2C (130040760): serine/threonine-protein phosphatase 2A regulatory subunit B [K04354]
* PPP2CB (130026043): (RefSeq) serine/threonine-protein phosphatase 2A catalytic subunit beta isoform [K04382; EC 3.1.3.16]
* PPP2CA (130032886): (RefSeq) serine/threonine-protein phosphatase 2A catalytic subunit alpha isoform [K04382; EC 3.1.3.16]
* MAP3K7 (130033436): (RefSeq) mitogen-activated protein kinase kinase kinase 7 isoform X1 [K04427; EC 2.7.11.25]
* AKT3 (130016552): (RefSeq) RAC-gamma serine\/threonine-protein kinase isoform X1 [K04456; EC 2.7.11.1]
* AKT1 (130023234): (RefSeq) RAC-alpha serine\/threonine-protein kinase [K04456; EC 2.7.11.1]
* AKT2 (130043398): (RefSeq) RAC-beta serine\/threonine-protein kinase [K04456; EC 2.7.11.1]
* CCND1 (130039843): G1/S-specific cyclin-D1 [K04503]
* INS (130039917): insulin [K04526]
* INSR (130022035): (RefSeq) LOW QUALITY PROTEIN: insulin receptor [K04527; EC 2.7.10.1]
* RPS6KB1 (130035110): (RefSeq) ribosomal protein S6 kinase beta-1 isoform X1 [K04688; EC 2.7.11.1]
* RPS6KB2 (130040054): (RefSeq) ribosomal protein S6 kinase beta-2 isoform X1 [K04688; EC 2.7.11.1]
* CFTR (130027753): (RefSeq) cystic fibrosis transmembrane conductance regulator [K05031; EC 5.6.1.6]
* LEPR (130031116): leptin receptor [K05062]
* IGF1R (130033143): (RefSeq) insulin-like growth factor 1 receptor [K05087; EC 2.7.10.1]
* LEP (130027755): leptin [K05424]
* IGF1 (130026854): insulin-like growth factor 1 [K05459]
* CREB1 (130020896): cyclic AMP-responsive element-binding protein 1 isoform X1 [K05870]
* 130027372: platelet glycoprotein 4-like [K06259]
* 130027373: platelet glycoprotein 4-like [K06259]
* PDPK1 (130042951): (RefSeq) 3-phosphoinositide-dependent protein kinase 1 [K06276; EC 2.7.11.1]
* CCNA1 (130019286): cyclin-A [K06627]
* CCNA2 (130042337): cyclin-A [K06627]
* IRS2 (130019109): insulin receptor substrate 2 [K07187]
* LIPE (130044033): (RefSeq) hormone-sensitive lipase isoform X1 [K07188; EC 3.1.1.79]
* SLC2A4 (130024295): MFS transporter, SP family, solute carrier family 2 (facilitated glucose transporter), member 4 [K07191]
* SREBF1 (130044243): (RefSeq) sterol regulatory element-binding protein 1 isoform X1 [K07197]
* PRKAA1 (130021348): (RefSeq) 5'-AMP-activated protein kinase catalytic subunit alpha-1 isoform X1 [K07198; EC 2.7.11.31]
* PRKAA2 (130031095): (RefSeq) 5'-AMP-activated protein kinase catalytic subunit alpha-2 [K07198; EC 2.7.11.31]
* PRKAB2 (130032154): 5'-AMP-activated protein kinase, regulatory beta subunit [K07199]
* PRKAB1 (130039179): 5'-AMP-activated protein kinase, regulatory beta subunit [K07199]
* PRKAG3 (130021048): 5'-AMP-activated protein kinase, regulatory gamma subunit [K07200]
* PRKAG1 (130029221): 5'-AMP-activated protein kinase, regulatory gamma subunit [K07200]
* PRKAG2 (130042651): 5'-AMP-activated protein kinase, regulatory gamma subunit [K07200]
* FOXO1 (130034586): forkhead box protein O1 [K07201]
* PPARGC1A (130034022): alpha peroxisome proliferator-activated receptor gamma coactivator 1-alpha [K07202]
* MTOR (130020247): (RefSeq) serine/threonine-protein kinase mTOR [K07203; EC 2.7.11.1]
* RPTOR (130024926): (RefSeq) regulatory-associated protein of mTOR [K07204]
* EIF4EBP1 (130026176): eukaryotic translation initiation factor 4E binding protein 1 [K07205]
* TSC1 (130040808): tuberous sclerosis 1 [K07206]
* TSC2 (130042936): tuberous sclerosis 2 [K07207]
* RHEB (130042654): (RefSeq) GTP-binding protein Rheb [K07208]
* HNF4A (130030767): hepatocyte nuclear factor 4-alpha [K07292]
* ADIPOQ (130030556): adiponectin [K07296]
* ADIPOR1 (130020037): adiponectin receptor [K07297]
* 130025995: adiponectin receptor [K07297]
* ADIPOR2 (130027210): adiponectin receptor [K07297]
* STK11 (130022055): (RefSeq) serine\/threonine-protein kinase STK11 isoform X1 [K07298; EC 2.7.11.1]
* CAMKK2 (130016426): calcium/calmodulin-dependent protein kinase kinase 2 isoform X1 [K07359; EC 2.7.11.17]
* RAB2A (130019415): (RefSeq) ras-related protein Rab-2A [K07877]
* RAB14 (130045764): (RefSeq) ras-related protein Rab-14 [K07881]
* RAB8A (130028958): (RefSeq) ras-related protein Rab-8A [K07901]
* RAB10 (130032128): (RefSeq) ras-related protein Rab-10 [K07903]
* RAB11B (130022430): (RefSeq) ras-related protein Rab-11B [K07905]
* STRADA (130035333): STE20-related kinase adapter protein alpha [K08271]
* CAB39 (130030347): calcium binding protein 39 [K08272]
* CAB39L (130040937): calcium binding protein 39 [K08272]
* EEF2K (130046011): (RefSeq) eukaryotic elongation factor 2 kinase [K08292; EC 2.7.11.20]
* PPARG (130037611): peroxisome proliferator-activated receptor gamma [K08530]
* CPT1A (130039988): (RefSeq) carnitine O-palmitoyltransferase 1, liver isoform [K08765; EC 2.3.1.21]
* CREB5 (130027313): cyclic AMP-responsive element-binding protein 5 isoform X1 [K09047]
* CREB3 (130026323): cyclic AMP-responsive element-binding protein 3 [K09048]
* CREB3L3 (130028912): cyclic AMP-responsive element-binding protein 3-like protein 3 isoform X1 [K09048]
* CREB3L4 (130031452): cyclic AMP-responsive element-binding protein 3-like protein 4 [K09048]
* CREB3L2 (130032444): cyclic AMP-responsive element-binding protein 3-like protein 2 isoform X1 [K09048]
* CREB3L1 (130038985): cyclic AMP-responsive element-binding protein 3-like protein 1 [K09048]
* FOXO3 (130033373): forkhead box protein O3 [K09408]
* ACACA (130036129): (RefSeq) acetyl-CoA carboxylase 1 isoform X1 [K11262; EC 6.4.1.2, 6.3.4.14, 2.1.3.15]
* SIRT1 (130022695): (RefSeq) NAD-dependent protein deacetylase sirtuin-1 [K11411; EC 2.3.1.286]
* 130018820: serine/threonine-protein phosphatase 2A regulatory subunit B'' [K11583]
* PPP2R3A (130030357): serine/threonine-protein phosphatase 2A regulatory subunit B'' [K11583]
* 130041055: serine/threonine-protein phosphatase 2A regulatory subunit B'' [K11583]
* PPP2R3C (130041988): serine/threonine-protein phosphatase 2A regulatory subunit B'' [K11583]
* PPP2R5A (130020133): serine/threonine-protein phosphatase 2A regulatory subunit B' [K11584]
* PPP2R5C (130023103): serine/threonine-protein phosphatase 2A regulatory subunit B' [K11584]
* PPP2R5D (130034458): serine/threonine-protein phosphatase 2A regulatory subunit B' [K11584]
* PPP2R5B (130039736): serine/threonine-protein phosphatase 2A regulatory subunit B' [K11584]
* PPP2R5E (130042030): serine/threonine-protein phosphatase 2A regulatory subunit B' [K11584]
* ELAVL1 (130022422): ELAV-like protein 1 [K13088]
* IRS1 (130030731): insulin receptor substrate 1 [K16172]
* AKT1S1 (130043794): (RefSeq) proline-rich AKT1 substrate 1 isoform X1 [K16184]
* CRTC2 (130031393): CREB-regulated transcription coactivator 2 [K16333]
* 130036538: insulin receptor substrate 3 [K17445]
* IRS4 (130034243): insulin receptor substrate 4 [K17446]
* STRADB (130020974): STE20-related kinase adapter protein beta [K17532]
* TBC1D1 (130033953): (RefSeq) TBC1 domain family member 1 isoform X1 [K18341]
* PFKFB2 (130019968): (RefSeq) 6-phosphofructo-2-kinase\/fructose-2, 6-bisphosphatase 2 isoform X1 [K19029; EC 2.7.1.105, 3.1.3.46]
* PFKFB4 (130037635): (RefSeq) 6-phosphofructo-2-kinase\/fructose-2, 6-bisphosphatase 4 isoform X1 [K19030; EC 2.7.1.105, 3.1.3.46]
* CPT1B (130016362): (RefSeq) carnitine O-palmitoyltransferase 1, muscle isoform [K19523; EC 2.3.1.21]
* CPT1C (130043591): (RefSeq) carnitine O-palmitoyltransferase 1, brain isoform [K19524; EC 2.3.1.21]
* ULK1 (130024770): (RefSeq) serine/threonine-protein kinase ULK1 [K21357; EC 2.7.11.1]
* CIDEA (130045203): cell death activator CIDE-A [K25893]
